Riboflavin biosynthesis in Prevotella heparinolytica

Class: Cofactor biosynthesis. Proteins placed by automatic annotation (unreviewed entries).

Sub-pathway: 2-hydroxy-3-oxobutyl phosphate from D-ribulose 5-phosphate
Step 1 of 1: 3,4-dihydroxy-2-butanone-4-phosphate synthase (EC 4.1.99.12); GTP cyclohydrolase II (EC 3.5.4.25). Genes: ribBA (EII33_10555, A0A2R3MV24)
  D-ribulose 5-phosphate = (2S)-2-hydroxy-3-oxobutyl phosphate + formate + H(+) [RHEA:18457]
  GTP + 4 H2O = 2,5-diamino-6-hydroxy-4-(5-phosphoribosylamino)-pyrimidine + formate + 2 phosphate + 3 H(+) [RHEA:23704]

Sub-pathway: 5-amino-6-(D-ribitylamino)uracil from GTP
Step 2 of 4: diaminohydroxyphosphoribosylaminopyrimidine deaminase (EC 3.5.4.26); 5-amino-6-(5-phosphoribosylamino)uracil reductase (EC 1.1.1.193). Genes: ribD (EII33_12085, A0A3P1ZZL8)
  2,5-diamino-6-hydroxy-4-(5-phosphoribosylamino)-pyrimidine + H2O + H(+) = 5-amino-6-(5-phospho-D-ribosylamino)uracil + NH4(+) [RHEA:21868]
  5-amino-6-(5-phospho-D-ribitylamino)uracil + NADP(+) = 5-amino-6-(5-phospho-D-ribosylamino)uracil + NADPH + H(+) [RHEA:17845]

Sub-pathway: riboflavin from 2-hydroxy-3-oxobutyl phosphate and 5-amino-6-(D-ribitylamino)uracil
Step 1 of 2: 6,7-dimethyl-8-ribityllumazine synthase (EC 2.5.1.78). Genes: ribH (EII33_12680, A0A2R3MUP4)
  (2S)-2-hydroxy-3-oxobutyl phosphate + 5-amino-6-(D-ribitylamino)uracil = 6,7-dimethyl-8-(1-D-ribityl)lumazine + phosphate + 2 H2O + H(+) [RHEA:26152]
